A KEGG organism pathway
Organism: Brevundimonas mediterranea (Prokaryotes > Bacteria > Alphaproteobacteria > Brevundimonas)
Derived from the reference map by orthology, which does not show that the pathway is active here.

## Reactions
  di-trans,poly-cis-Undecaprenyl diphosphate => di-trans,poly-cis-Undecaprenyl phosphate. di-trans,poly-cis-Undecaprenyl diphosphate + H2O <=> di-trans,poly-cis-Undecaprenyl phosphate + Orthophosphate (R05627, EC 3.6.1.27). Catalysed by undecaprenyl-diphosphatase: GYM46_05885; undecaprenyl-diphosphatase: GYM46_06695.
  N-Acetyl-alpha-D-glucosaminyl-diphospho-ditrans,octacis-undecaprenol + UDP-N-acetyl-D-mannosamine => N-Acetyl-beta-D-mannosaminyl-(1->4)-N-acetyl-alpha-D-glucosaminyl-diphospho-ditrans,octacis-undecaprenol. UDP-N-acetyl-D-mannosamine + N-Acetyl-alpha-D-glucosaminyl-diphospho-ditrans,octacis-undecaprenol <=> N-Acetyl-beta-D-mannosaminyl-(1->4)-N-acetyl-alpha-D-glucosaminyl-diphospho-ditrans,octacis-undecaprenol + UDP (R06129, EC 2.4.1.187). Catalysed by N-acetylglucosaminyldiphosphoundecaprenol N-acetyl-beta-D-mannosaminyltransferase: GYM46_04470.

This pathway is Teichoic acid biosynthesis - Brevundimonas mediterranea.
KEGG pathway bmed00552
Class: Metabolism > Glycan biosynthesis and metabolism
